Protein modification > glycosylation > N-linked glycosylation > dolichol-phosphate-linked oligosaccharide precursor assembly > ALG13-ALG14 UDP-N-acetylglucosamine transferase heterodimer
Lolium perenne, MapMan bin assignment (PLAZA 5.0)

Identifier: 18.1.1.4.2
Parent bin: Protein modification > glycosylation > N-linked glycosylation > dolichol-phosphate-linked oligosaccharide precursor assembly
Child terms with annotated genes: Protein modification > glycosylation > N-linked glycosylation > dolichol-phosphate-linked oligosaccharide precursor assembly > ALG13-ALG14 UDP-N-acetylglucosamine transferase heterodimer > catalytic component ALG13 (1); Protein modification > glycosylation > N-linked glycosylation > dolichol-phosphate-linked oligosaccharide precursor assembly > ALG13-ALG14 UDP-N-acetylglucosamine transferase heterodimer > membrane-anchor component ALG14 (1)

Protein modification > glycosylation > N-linked glycosylation > dolichol-phosphate-linked oligosaccharide precursor assembly > ALG13-ALG14 UDP-N-acetylglucosamine transferase heterodimer > catalytic component ALG13 (1):
- V3.Lp_chr2_0G13912

Protein modification > glycosylation > N-linked glycosylation > dolichol-phosphate-linked oligosaccharide precursor assembly > ALG13-ALG14 UDP-N-acetylglucosamine transferase heterodimer > membrane-anchor component ALG14 (1):
V3.Lp_chr6_0G13890
